EMBL GEMs Actinopolyspora xinjiangensis DSM 46732: 4 hydroxyphenylacetate catabolism
Organism: Actinopolyspora xinjiangensis DSM 46732
7 reactions and 4 genes.
The model file names no subsystems; reactions are grouped by the subsystem or pathway that their identifiers have in BiGG, VMH, KEGG or MetaCyc, so a group may be only a fragment of its pathway.

- FADH2 + O2 + 4-Hydroxyphenylacetate => FAD + H2O + 3-4-Dihydroxyphenylacetate in the cytosol. 4 hydroxyphenylacetate 3 monooxygenase FADH2 (EC 1.14.14.9), encoded by WP_092601671.1.
- O2 + 3-4-Dihydroxyphenylacetate => H+ + 2-Hydroxy-5-carboxymethylmuconate-Semialdehyde in the cytosol. 3 4 dihydroxyphenylacetate 2 3 dioxygenase (EC 1.13.11.15), no gene assigned.
- H2O + NAD+ + 2-Hydroxy-5-carboxymethylmuconate-Semialdehyde => 2 H+ + NADH + 5-Carboxymethyl-2-hydroxymuconate in the cytosol. 4 carboxy 2 hydroxymuconate 6 semialdehyde dehydrogenase (EC 1.2.1.60), encoded by WP_092597813.1.
- H+ + NADH + O2 + 4-Hydroxyphenylacetate => H2O + NAD+ + 3-4-Dihydroxyphenylacetate in the cytosol. 4 hydroxyphenylacetate 3 monooxygenase nadh (EC 1.14.14.9), encoded by WP_092601671.1 or WP_092604387.1.
- H+ + 5-Carboxy-2-oxohept-3-enedioate => CO2 + 2-Hydroxyhepta-2-4-dienedioate in the cytosol. 5 carboxy 2 oxohept 3 enedioate decarboxylation, encoded by WP_043572289.1.
- H2O + 2-Hydroxyhepta-2-4-dienedioate => 4-Hydroxy-2-ketopimelate in the cytosol. 2hh24dd hydratase, no gene assigned.
- 4-Hydroxy-2-ketopimelate => Pyruvate + Succinic semialdehyde in the cytosol. 4h2kpi Lyase (EC 4.1.2.52), no gene assigned.